D-Glutamine and D-glutamate metabolism in Acidovorax sp. (strain JS42)
Subsystem of Path2Models BMID000000140574, a genome-scale metabolic model of Acidovorax sp. (strain JS42). It holds 7 reactions and 17 genes.
The model assigns no subsystems; reactions are grouped by the KEGG pathway of their KEGG reaction, so a group may be only a fragment of its pathway. Arrows are two-way because the pipeline did not curate directions.

1. L-Glutamine amidohydrolase, EC 1.4.1.13, 1.4.7.1, 3.5.1.2, 3.5.1.38, 4.3.3.6, 6.3.5.4, 6.3.5.5
   H2O + L-glutamine zwitterion <-> NH4(+) + L-glutamate  (intracellular)
   Genes: Ajs_3863 or Ajs_1189 or MetaCyc_GHWE_3916_MONOMER or MetaCyc_GHWE_2068_MONOMER or MetaCyc_GHWE_2420_MONOMER or MetaCyc_GHWE_2422_MONOMER
   KEGG R00256

2. L-glutamate:NAD+ oxidoreductase (deaminating), EC 1.4.1.2, 1.4.1.3, 1.4.1.4
   H2O + NAD(+) + L-glutamate <-> H(+) + NADH(2-) + NH4(+) + 2-oxoglutarate  (intracellular)
   Genes: Ajs_0135 or Ajs_0977 or Ajs_0741 or Ajs_0742
   KEGG R00243

3. L-Glutamate:NADP+ oxidoreductase (deaminating), EC 1.4.1.13, 1.4.1.2, 1.4.1.3, 1.4.1.4
   H2O + NADP(+) + L-glutamate <-> H(+) + NH4(+) + 2-oxoglutarate + NADPH  (intracellular)
   Genes: Ajs_0135 or Ajs_0977 or Ajs_0741 or Ajs_0742 or MetaCyc_GHWE_984_MONOMER
   KEGG R00248

4. D-Glutamine amidohydrolase, EC 3.5.1.2, 3.5.1.35, 3.5.1.38
   NH4(+) + D-glutamate <-> D-glutamine + H2O  (intracellular)
   Genes: Ajs_3863
   KEGG R01579

5. glutamate racemase, EC 5.1.1.3
   L-glutamate <-> D-glutamate  (intracellular)
   Genes: Ajs_2867 or MetaCyc_GHWE_2909_MONOMER
   KEGG R00260

6. UDP-N-acetylmuramoyl-L-alanine:D-glutamate ligase(ADP-forming), EC 6.3.2.9
   H(+) + ADP + phosphate + UDP-N-acetylmuramoyl-L-alanyl-D-glutamate(4-) <-> UDP-N-acetylmuramoyl-L-alaninate(3-) + ATP + D-glutamate  (intracellular)
   Genes: Ajs_3672 or MetaCyc_GHWE_3719_MONOMER
   KEGG R02783

7. UDP-N-acetylmuramate:L-alanine ligase (ADP-forming), EC 6.3.2.8
   H(+) + UDP-N-acetylmuramoyl-L-alaninate(3-) + ADP + phosphate <-> ATP + L-alanine zwitterion + UDP-N-acetyl-alpha-D-muramate  (intracellular)
   Genes: Ajs_3669 or MetaCyc_GHWE_3716_MONOMER
   KEGG R03193